Target: LZTFL1
Organism: Homo sapiens
Evidence: text mining, prediction, high-throughput screens or automatic expansion of pathway diagrams; not curated as such by hand
Identifier: Q9NQ48
Protein name: Leucine zipper transcription factor-like protein 1

Text-mined or predicted regulation:
1. RUNX1 (Runt-related transcription factor 1) regulates transcription of LZTFL1 [PAZAR, DoRothEA confidence D; PMID 20019798]
2. Transcription factors without a cited paper, each regulates transcription of LZTFL1: BCL11A, EP300, MEF2A [ENCODE-distal]; CEBPA, CTCF, E2F1, ETS1, FOS, FOXA1, GATA2, GATA3, MITF, SOX2, STAT1, TAL1, TFAP2C [PAZAR, DoRothEA confidence D]; CEBPB, MAX, USF1, USF2 [ENCODE-proximal]; NFATC1 [ReMap, DoRothEA confidence D]; SPI1 [ENCODE-distal, PAZAR, DoRothEA confidence D]; SREBF1 [ENCODE-proximal, HOCOMOCO, ReMap, DoRothEA confidence C]